FMN biosynthesis in Ideonella dechloratans

Class: Cofactor biosynthesis. Proteins placed by automatic annotation (unreviewed entries).

Sub-pathway: FMN from riboflavin (ATP route)
Step 1 of 1: riboflavin kinase (EC 2.7.1.26); FAD synthase (EC 2.7.7.2). Genes: F7Q92_08520 (A0A643FDA0)
  riboflavin + ATP = FMN + ADP + H(+) [RHEA:14357]
  FMN + ATP + H(+) = FAD + diphosphate [RHEA:17237]
